Target: A0A0G2K0I6
Organism: Rattus norvegicus (translated from human by orthology)
Identifier: A0A0G2K0I6

Regulation collected from pathway and interaction resources:
- Src (Proto-oncogene tyrosine-protein kinase Src) activates (majority of sources) or inhibits A0A0G2K0I6 [HINT, HPRD, InnateDB, PhosphoPoint, PhosphoSite, REACH, RLIMS-P, SIGNOR, Sparser, iPTMnet, phosphoELM; PMID 16909109, 22648953, 16027153, 21037229, 22897853, 25447529, 26504080, 28712573, 33604918, 33712448, 33836597, 19644057, 20708398, 21123455, 22629427, 24136461, 24358106, 24446483, 24525631, 24583284, 24590762, 25675998, 25924235, 26598555, 26905827, 27381080, 28057793, 28119542, 29284606, 29326721, 29730311, 30514769, 31973024, 32312382, 33908348]
- Ctnnd1 activates A0A0G2K0I6 [BioGRID, HPRD, KEGG, RLIMS-P, SIGNOR, Wang; PMID 11855855, 9378757, 24590762, 14610055]
- Kdr acts on A0A0G2K0I6 [BioGRID, HINT, HPRD, PhosphoPoint, SPIKE; PMID 25657827, 11950700, 18662404, 10428027]
- Vegfa activates A0A0G2K0I6 [REACH, Sparser, Wang; PMID 20708398, 22629427, 24446483, 29054861]
- Icam1 (Intercellular adhesion molecule 1) activates A0A0G2K0I6 [REACH, Wang; PMID 18783313, 26556953, 34595377]
- Ptprb activates A0A0G2K0I6 [HPRD, SIGNOR; PMID 12234928, 19015309]
- A0A8I5ZQ88 acts on A0A0G2K0I6 [HPRD, PhosphoPoint; PMID 16481735]
- Acvrl1 (Activin receptor type-1-like) acts on A0A0G2K0I6 [Cellinker; PMID 18337748]
- Angptl4 (Angiopoietin-related protein 4) acts on A0A0G2K0I6 [CellChatDB, Cellinker; PMID 30049845]
- Arvcf activates A0A0G2K0I6 [SIGNOR; PMID 14610055]
- Csk (Tyrosine-protein kinase CSK) acts on A0A0G2K0I6 [HPRD, PhosphoPoint; PMID 15861137]
- Ctnnd2 activates A0A0G2K0I6 [SIGNOR; PMID 14610055]
- Eng acts on A0A0G2K0I6 [Cellinker; PMID 18337748]
- Fga acts on A0A0G2K0I6 [CellTalkDB, Fantom5, HPRD, Ramilowski2015, iTALK; PMID 11900554]
- Fgb (Fibrinogen beta chain) acts on A0A0G2K0I6 [Cellinker; PMID 11900554]
- Rhoa (Transforming protein RhoA) activates A0A0G2K0I6 [REACH, Sparser, Wang; PMID 30814488]
- Smg1 acts on A0A0G2K0I6 [HPRD, PhosphoPoint; PMID 10428027]
- Tgfbr1 acts on A0A0G2K0I6 [Cellinker; PMID 18337748]
- Tgfbr2 (TGF-beta receptor type-2) acts on A0A0G2K0I6 [Cellinker; PMID 18337748]
- Signalling regulators without a cited paper, each acts on A0A0G2K0I6: A0A0G2K0I6 [Baccin2019, CellChatDB, CellPhoneDB]
- Signalling regulators without a cited paper, each activates A0A0G2K0I6: Erbb2, Rap1a, Rap1b [Wang]
- Erg induces transcription of A0A0G2K0I6 [ARACNe-GTEx, DoRothEA-A, ExTRI, GOA, NTNU.Curated, RegNetwork, SIGNOR, TRED, TRRUST, DoRothEA confidence A; PMID 18195090, 19359602, 22235125]
- Ets1 induces transcription of A0A0G2K0I6 [ARACNe-GTEx, ExTRI, NTNU.Curated, PAZAR, ReMap, DoRothEA confidence B; PMID 10828886, 17563748]
- Snai2 (Zinc finger protein SNAI2) represses transcription of A0A0G2K0I6 [ExTRI, NTNU.Curated; PMID 18663143, 19046938]
- A0A8I5ZW83 induces transcription of A0A0G2K0I6 [ExTRI, NTNU.Curated, TRRUST, DoRothEA confidence D; PMID 20724706]
- A6JIQ4 induces transcription of A0A0G2K0I6 [ExTRI, GEREDB, NTNU.Curated; PMID 18804439]
- A6K6G8 induces transcription of A0A0G2K0I6 [ExTRI, NTNU.Curated; PMID 22492353]
- Notch1 (Neurogenic locus notch homolog protein 1) represses transcription of A0A0G2K0I6 [GOA; PMID 14701881]
- Rbpj represses transcription of A0A0G2K0I6 [GOA; PMID 14701881]
- Twist1 represses transcription of A0A0G2K0I6 [ExTRI, NTNU.Curated; PMID 19046938]
- Binding partners, no direction known: A0A8I6A880 [BioGRID, HINT, HPRD; PMID 12426320, 33961781]; A6J6G1 [DOMINO, HPRD, SPIKE; PMID 11950700]; Ctnna1 [HPRD, SPIKE; PMID 12003790, 17057644]; Jup [HINT, HPRD; PMID 12003790, 33961781, 9739078]; Pard3 [DOMINO, InnateDB, SPIKE; PMID 17057644]; Pard6a [HPRD, InnateDB, SPIKE; PMID 17057644]; Wars1 [DIP, IntAct; PMID 20010843]